Haemophilus parainfluenzae NCTC10665
====================================

Carbohydrate-active enzymes of this genome, by CAZy family (locus or protein name [GenBank protein]).
Taxonomy ID: 729
Lineage: cellular organisms; Bacteria; Pseudomonadati; Pseudomonadota; Gammaproteobacteria; Pasteurellales; Pasteurellaceae; Haemophilus
Glycoside Hydrolases (GH) in 12 proteins; GlycosylTransferases (GT) in 32 proteins; Carbohydrate Esterases (CE) in 2 proteins; Carbohydrate-Binding Modules (CBM) in 5 proteins

GH3 (1): NCTC10665_02051 (NagZ) [VEI33727.1]
GH23 (3): NCTC10665_00954 (EmtA) [VEI30599.1]; NCTC10665_00150 (MltF) [VEI29258.1]; NCTC10665_01058 (SlT) [VEI30882.1]
GH24 (1): NCTC10665_01620 [VEI32497.1]
GH32 (1): NCTC10665_01527 (ScrB) [VEI32220.1]
GH77 (1): NCTC10665_00485 (MalQ) [VEI29579.1]
GH102 (1): NCTC10665_01266 (MltA) [VEI31472.1]
GH103 (1): NCTC10665_01434 (MltB) [VEI31968.1]
GHnc (1): NCTC10665_00478 (YceG) [VEI29572.1]
GT2 (5): NCTC10665_00601 (VimF) [VEI29774.1]; NCTC10665_01432 [VEI31962.1]; NCTC10665_01433 (PimF) [VEI31965.1]; NCTC10665_00410 (LgtF) [VEI29504.1]; NCTC10665_00250 (LgtA) [VEI29356.1]
GT4 (1): NCTC10665_00251 [VEI29357.1]
GT5 (1): NCTC10665_01742 (GlgA) [VEI32853.1]
GT9 (5): NCTC10665_00826 (Losb1) [VEI30214.1]; NCTC10665_00711 (RfaC) [VEI29992.1]; NCTC10665_00791 (WaaQ) [VEI30138.1]; NCTC10665_00709 (RfaF) [VEI29988.1]; NCTC10665_00224 (RfaQ) [VEI29331.1]
GT14 (1): NCTC10665_00245 [VEI29351.1]
GT19 (1): NCTC10665_01020 (LpxB) [VEI30784.1]
GT25 (3): NCTC10665_00825 (Losa1) (fragment) [VEI30212.1]; NCTC10665_00910 (LpsA) [VEI30464.1]; NCTC10665_01430 [VEI31956.1]
GT28 (1): NCTC10665_01185 (MurG) [VEI31225.1]
GT30 (1): NCTC10665_00409 (WaaA) [VEI29503.1]
GT35 (2): NCTC10665_00486 (GlgP) [VEI29580.1]; NCTC10665_01741 (MalP) [VEI32851.1]
GT41 (1): NCTC10665_00532 [VEI29652.1]
GT51 (3): NCTC10665_01447 (MrcB) [VEI32007.1]; NCTC10665_01056 (PbpD) [VEI30875.1]; NCTC10665_00750 (MrcA) [VEI30067.1]
GT111 (1): NCTC10665_00252 (fragment) [VEI29358.1]
GT113 (1): NCTC10665_00249 [VEI29355.1]
GT119 (2): NCTC10665_00065 (MrdB) [VEI29174.1]; NCTC10665_01184 (FtsW) [VEI31222.1]
GT121 (1): NCTC10665_00792 (RfaL) [VEI30140.1]
GT125 (1): NCTC10665_00253 [VEI29359.1]
GT129 (1): NCTC10665_01431 [VEI31959.1]
CE9 (1): NCTC10665_00004 (NagA) [VEI29113.1]
CE11 (1): NCTC10665_01191 (LpxC) [VEI31242.1]
CBM48+GH13 (2): NCTC10665_01745 (GlgB) [VEI32862.1]; NCTC10665_01744 (GlgX) [VEI32860.1]
CBM50 (2): NCTC10665_00306 (YgaU) [VEI29412.1]; NCTC10665_00673 (Nlpd_1) [VEI29917.1]
CBM50+CBM50+CBM50 (1): NCTC10665_01994 (AmiB) [VEI33569.1]